Urate degradation in Conidiobolus coronatus NRRL 28638

Class: Purine metabolism. Proteins placed by automatic annotation (unreviewed entries).

Sub-pathway: (S)-allantoin from urate
Step 1 of 3: factor independent urate hydroxylase (EC 1.7.3.3). Genes: CONCODRAFT_36878 (A0A137PBS3), CONCODRAFT_56268 (A0A137PBV9)
  urate + O2 + H2O = 5-hydroxyisourate + H2O2 [RHEA:21368]

Not placed at a step:
Other members. Genes: CONCODRAFT_4693 (A0A137PBS5), CONCODRAFT_4695 (A0A137PBT6)
